# Fluorobenzoate degradation - Ammonicoccus fulvus
KEGG pathway afuv00364
Organism: Ammonicoccus fulvus (Prokaryotes > Bacteria > Actinomycetota > Ammonicoccus)
The steps and any description are KEGG's general ones. This genome's genes are matched to them by orthology.
Class: Metabolism > Xenobiotics biodegradation and metabolism

Reactions:
* 2-Bromomaleylacetate => 2-Maleylacetate. 2-Bromomaleylacetate + NADH + H+ <=> 2-Maleylacetate + NAD+ + Bromide (R07781, EC 1.3.1.32). Catalysed by maleylacetate reductase: AADG42_18355.
* 2-Fluorobenzoate => 2-Fluorocyclohexadiene-cis,cis-1,2-diol-1-carboxylate. 2-Fluorobenzoate + NADH + H+ + Oxygen <=> 2-Fluorocyclohexadiene-cis,cis-1,2-diol-1-carboxylate + NAD+ (R08100, EC 1.14.12.10). Catalysed by benzoate/toluate 1,2-dioxygenase subunit alpha: benA (AADG42_03445); benzoate/toluate 1,2-dioxygenase subunit beta: benB (AADG42_03450).
* 2-Fluorobenzoate => 6-Fluorocyclohexadiene-cis,cis-1,2-diol-1-carboxylate. 2-Fluorobenzoate + NADH + H+ + Oxygen <=> 6-Fluorocyclohexadiene-cis,cis-1,2-diol-1-carboxylate + NAD+ (R08101, EC 1.14.12.10). Catalysed by benzoate/toluate 1,2-dioxygenase subunit alpha: benA; benzoate/toluate 1,2-dioxygenase subunit beta: benB.
* 5-Fluoromuconolactone => 2-Maleylacetate. 5-Fluoromuconolactone + H2O <=> 2-Maleylacetate + Hydrofluoric acid (R08120, EC 3.1.1.45). Catalysed by carboxymethylenebutenolidase: AADG42_02620.
* 4-Fluoromuconolactone => 2-Maleylacetate. 4-Fluoromuconolactone + H2O <=> 2-Maleylacetate + Hydrofluoric acid (R08121, EC 3.1.1.45). Catalysed by carboxymethylenebutenolidase: AADG42_02620.
* 3-Fluorobenzoate => 3-Fluorocyclohexadiene-cis,cis-1,2-diol-1-carboxylate. 3-Fluorobenzoate + NADH + Oxygen + H+ <=> 3-Fluorocyclohexadiene-cis,cis-1,2-diol-1-carboxylate + NAD+ (R08108, EC 1.14.12.10). Catalysed by benzoate/toluate 1,2-dioxygenase subunit alpha: benA; benzoate/toluate 1,2-dioxygenase subunit beta: benB.
* 3-Fluorobenzoate => 5-Fluorocyclohexadiene-cis,cis-1,2-diol-1-carboxylate. 3-Fluorobenzoate + NADH + H+ + Oxygen <=> 5-Fluorocyclohexadiene-cis,cis-1,2-diol-1-carboxylate + NAD+ (R08109, EC 1.14.12.10). Catalysed by benzoate/toluate 1,2-dioxygenase subunit alpha: benA; benzoate/toluate 1,2-dioxygenase subunit beta: benB.
* 4-Fluorobenzoate => 4-Fluorocyclohexadiene-cis,cis-1,2-diol-1-carboxylate. 4-Fluorobenzoate + NADH + H+ + Oxygen <=> 4-Fluorocyclohexadiene-cis,cis-1,2-diol-1-carboxylate + NAD+ (R08110, EC 1.14.12.10). Catalysed by benzoate/toluate 1,2-dioxygenase subunit alpha: benA; benzoate/toluate 1,2-dioxygenase subunit beta: benB.
